Glycolysis / Gluconeogenesis in Corynebacterium spheniscorum J11 PG 39
Subsystem of EMBL GEMs Corynebacterium spheniscorum J11 PG 39, a genome-scale metabolic model of Corynebacterium spheniscorum J11 PG 39. It holds 24 reactions and 32 genes.
The model file names no subsystems; reactions are grouped by the subsystem or pathway that their identifiers have in BiGG, VMH, KEGG or MetaCyc, so a group may be only a fragment of its pathway.

reaction | equation | compartment | EC | gene rule | PMID
Alcohol dehydrogenase (ethanol, NADP) | Ethanol + NADP+ ⇌ Acetaldehyde + H+ + NADPH | cytosol | 1.1.1.1, 1.1.1.184, 1.1.1.2 | WP_092283971.1 | -
Enolase | D-Glycerate 2-phosphate ⇌ H2O + Phosphoenolpyruvate | cytosol | 4.2.1.11 | WP_092284973.1 | -
Pyruvate kinase | ADP + H+ + Phosphoenolpyruvate → ATP + Pyruvate | cytosol | 2.7.1.40 | WP_092284492.1 | -
L-lactate dehydrogenase | L-Lactate + NAD+ ⇌ H+ + NADH + Pyruvate | cytosol | 1.1.1.27 | WP_092284729.1 or WP_092286867.1 | -
Pyruvate dehydrogenase | CoA + NAD+ + Pyruvate → Acetyl-CoA + CO2 + NADH | cytosol | 2.3.1.12 | WP_092284158.1 and WP_092284665.1 and WP_092286383.1 | -
Glycine-cleavage complex | NAD+ + Dihydrolipolprotein → H+ + NADH + Lipoylprotein | cytosol | 1.8.1.4 | - | -
PEPCK re | GTP + Oxaloacetate → CO2 + GDP + Phosphoenolpyruvate | cytosol | 4.1.1.32 | WP_092285964.1 or WP_092286937.1 | -
Phosphoglycerate mutase | D-Glycerate 2-phosphate ⇌ 3-Phospho-D-glycerate | cytosol | 5.4.2.12 | WP_092283204.1 or WP_092284170.1 or WP_092284270.1 or WP_092286353.1 | -
Phosphoglycerate kinase | 3-Phospho-D-glycerate + ATP ⇌ 3-Phospho-D-glyceroyl phosphate + ADP | cytosol | 2.7.2.3 | WP_092286132.1 | -
Glyceraldehyde-3-phosphate dehydrogenase | Glyceraldehyde 3-phosphate + NAD+ + Phosphate ⇌ 3-Phospho-D-glyceroyl phosphate + H+ + NADH | cytosol | 1.2.1.59 | WP_092284999.1 or WP_092286130.1 | -
Fructose 6-phosphate aldolase | D-Fructose 6-phosphate ⇌ Dihydroxyacetone + Glyceraldehyde 3-phosphate | cytosol | 4.1.2 | - | -
Fructose-bisphosphate aldolase | D-Fructose 1,6-bisphosphate ⇌ Dihydroxyacetone phosphate + Glyceraldehyde 3-phosphate | cytosol | 4.1.2.13 | WP_092285791.1 or WP_092285929.1 or WP_092285952.1 | -
Triose-phosphate isomerase | Dihydroxyacetone phosphate ⇌ Glyceraldehyde 3-phosphate | cytosol | 5.3.1.1 | WP_092286134.1 | -
Fructose-bisphosphatase | D-Fructose 1,6-bisphosphate + H2O → D-Fructose 6-phosphate + Phosphate | cytosol | 3.1.3.11 | WP_092283664.1 or WP_092284935.1 | -
Phosphofructokinase | ATP + D-Fructose 6-phosphate → ADP + D-Fructose 1,6-bisphosphate + H+ | cytosol | 2.7.1.11 | WP_092285789.1 | -
Glucose-6-phosphate isomerase | D-Glucose 6-phosphate ⇌ D-Fructose 6-phosphate | cytosol | 5.3.1.9 | WP_092287007.1 | -
Glucose-6-phosphate phosphatase | D-Glucose 6-phosphate + H2O → D-Glucose + Phosphate | cytosol | 3.1.3.9 | WP_092285019.1 | -
Hexokinase (D-glucose:ATP) | ATP + D-Glucose → ADP + D-Glucose 6-phosphate + H+ | cytosol | 2.7.1.2 | WP_092283943.1 or WP_092284637.1 | -
1,4-alpha-glucan branching enzyme (glycogen -> bglycogen) | Glycogen → Branching glycogen | cytosol | 2.4.1.18 | WP_092285282.1 | -
Glycogen phosphorylase | Branching glycogen + Phosphate → D-Glucose 1-phosphate | cytosol | 2.4.1.1 | WP_092284486.1 | -
Glucose-1-phosphate adenylyltransferase | ATP + D-Glucose 1-phosphate + H+ → ADPglucose + Diphosphate | cytosol | 2.7.7.27 | WP_092284823.1 | -
Glycogen synthase (ADPGlc) | ADPglucose → ADP + Glycogen + H+ | cytosol | 2.4.1.21 | - | -
Glycogen phosphorylase | Glycogen + Phosphate → D-Glucose 1-phosphate | cytosol | - | WP_092284486.1 or WP_092285282.1 | -
Glycogen debranching enzyme (bglycogen -> glycogen) | Branching glycogen → Glycogen | cytosol | 2.4.1.18 | WP_092284530.1 | -